One subsystem of Gut microbiome atlas model msp_0057, a genome-scale metabolic model of Roseburia sp. CAG:45 & sp. 2789STDY5608886 (metagenomic species pangenome msp_0057): 3 reactions.
The model file names no subsystems; reactions are grouped by the subsystem or pathway that their identifiers have in BiGG, VMH, KEGG or MetaCyc, so a group may be only a fragment of its pathway.

1. octanoyl-[acp]:protein N6-octanoyltransferase, EC 2.3.1.181
   Octanoyl-ACP + Apoprotein -> H+ + ACP + Protein N6-(octanoyl)lysine  (cytosol)

2. ATP:lipoate adenylyltransferase, EC 2.7.7.63
   ATP + H+ + Lipoate <-> PPi + Lipoyl-AMP  (cytosol)

3. rxn07585, EC 2.7.7.63
   Lipoyl-AMP + Apoprotein -> AMP + H+ + Protein N6-(lipoyl)lysine  (cytosol)

Subsystem: Lipoic acid metabolism